# Enzyme classification > EC_3 hydrolases > EC_3.5 hydrolase acting on carbon-nitrogen bond, other than peptide bond

Organism: Chenopodium quinoa
Source: MapMan bin assignment (PLAZA 5.0)

Genes assigned to this bin (16):
AUR62000790, AUR62003839, AUR62010031, AUR62010128, AUR62010192, AUR62010193, AUR62010194, AUR62010200, AUR62010201, AUR62010205, AUR62013192, AUR62023644, LOC110682012, LOC110682076, LOC110713942, LOC110716813

Identifier: 50.3.5
Parent bin: Enzyme classification > EC_3 hydrolases
